Fatty acid biosynthesis - Brucella sp. 2002734562
KEGG pathway bru00061
Organism: Brucella sp. 2002734562 (Prokaryotes > Bacteria > Alphaproteobacteria > Brucella)
Projected from a reference pathway through KEGG orthologs, so not all of it need apply to this organism.
Class: Metabolism > Lipid metabolism

Fatty acid biosynthesis, elongation (module M00083, complete in this genome):
1) Acetyl-[acyl-carrier protein] + Malonyl-[acyl-carrier protein] => Acetoacetyl-[acp]. Acetyl-[acyl-carrier protein] + Malonyl-[acyl-carrier protein] <=> Acetoacetyl-[acp] + CO2 + Acyl-carrier protein (R04355, EC 2.3.1.179, 2.3.1.41). Catalysed by 3-oxoacyl-[acyl-carrier-protein] synthase I: BFS01_10350; 3-oxoacyl-[acyl-carrier-protein] synthase II: BFS01_02295, BFS01_04140, BFS01_04145.
2) Acetoacetyl-[acp] <=> (3R)-3-Hydroxybutanoyl-[acyl-carrier protein]. (3R)-3-Hydroxybutanoyl-[acyl-carrier protein] + NADP+ <=> Acetoacetyl-[acp] + NADPH + H+ (R04533, EC 1.1.1.100). Catalysed by 3-oxoacyl-[acyl-carrier protein] reductase: BFS01_02285, BFS01_10555, fabG (BFS01_12600), BFS01_14275, fabG (BFS01_14960).
3) (3R)-3-Hydroxybutanoyl-[acyl-carrier protein] <=> But-2-enoyl-[acyl-carrier protein]. (3R)-3-Hydroxybutanoyl-[acyl-carrier protein] <=> But-2-enoyl-[acyl-carrier protein] + H2O (R04428, EC 4.2.1.59). Catalysed by 3-hydroxyacyl-[acyl-carrier protein] dehydratase / trans-2-decenoyl-[acyl-carrier protein] isomerase: BFS01_10355; 3-hydroxyacyl-[acyl-carrier-protein] dehydratase: BFS01_05595.
4) But-2-enoyl-[acyl-carrier protein] <=> Butyryl-[acp]. Butyryl-[acp] + NAD+ <=> But-2-enoyl-[acyl-carrier protein] + NADH + H+ (R04429, EC 1.3.1.9). Catalysed by enoyl-[acyl-carrier protein] reductase I: BFS01_02110, BFS01_10345. Alternatively: Butyryl-[acp] + NADP+ <=> But-2-enoyl-[acyl-carrier protein] + NADPH + H+ (R04430, EC 1.3.1.10). Catalysed by enoyl-[acyl-carrier protein] reductase I: BFS01_02110, BFS01_10345.
5) Butyryl-[acp] + Malonyl-[acyl-carrier protein] => 3-Oxohexanoyl-[acp]. Butyryl-[acp] + Malonyl-[acyl-carrier protein] <=> 3-Oxohexanoyl-[acp] + CO2 + Acyl-carrier protein (R04952, EC 2.3.1.179, 2.3.1.41). Catalysed by 3-oxoacyl-[acyl-carrier-protein] synthase I: BFS01_10350; 3-oxoacyl-[acyl-carrier-protein] synthase II: BFS01_02295, BFS01_04140, BFS01_04145.
6) 3-Oxohexanoyl-[acp] <=> (3R)-3-Hydroxyhexanoyl-[acyl-carrier protein]. (3R)-3-Hydroxyhexanoyl-[acyl-carrier protein] + NADP+ <=> 3-Oxohexanoyl-[acp] + NADPH + H+ (R04953, EC 1.1.1.100). Catalysed by 3-oxoacyl-[acyl-carrier protein] reductase: BFS01_02285, BFS01_10555, fabG, BFS01_14275.
7) (3R)-3-Hydroxyhexanoyl-[acyl-carrier protein] <=> trans-Hex-2-enoyl-[acp]. (3R)-3-Hydroxyhexanoyl-[acyl-carrier protein] <=> trans-Hex-2-enoyl-[acp] + H2O (R04954, EC 4.2.1.59). Catalysed by 3-hydroxyacyl-[acyl-carrier protein] dehydratase / trans-2-decenoyl-[acyl-carrier protein] isomerase: BFS01_10355; 3-hydroxyacyl-[acyl-carrier-protein] dehydratase: BFS01_05595.
8) trans-Hex-2-enoyl-[acp] <=> Hexanoyl-[acp]. Hexanoyl-[acp] + NAD+ <=> trans-Hex-2-enoyl-[acp] + NADH + H+ (R04955, EC 1.3.1.9). Catalysed by enoyl-[acyl-carrier protein] reductase I: BFS01_02110, BFS01_10345. Alternatively: Hexanoyl-[acp] + NADP+ <=> trans-Hex-2-enoyl-[acp] + NADPH + H+ (R04956, EC 1.3.1.10). Catalysed by enoyl-[acyl-carrier protein] reductase I: BFS01_02110, BFS01_10345.
9) Hexanoyl-[acp] + Malonyl-[acyl-carrier protein] => 3-Oxooctanoyl-[acp]. Hexanoyl-[acp] + Malonyl-[acyl-carrier protein] <=> 3-Oxooctanoyl-[acp] + CO2 + Acyl-carrier protein (R04957, EC 2.3.1.179, 2.3.1.41). Catalysed by 3-oxoacyl-[acyl-carrier-protein] synthase I: BFS01_10350; 3-oxoacyl-[acyl-carrier-protein] synthase II: BFS01_02295, BFS01_04140, BFS01_04145.
10) 3-Oxooctanoyl-[acp] <=> (3R)-3-Hydroxyoctanoyl-[acyl-carrier protein]. (3R)-3-Hydroxyoctanoyl-[acyl-carrier protein] + NADP+ <=> 3-Oxooctanoyl-[acp] + NADPH + H+ (R04536, EC 1.1.1.100). Catalysed by 3-oxoacyl-[acyl-carrier protein] reductase: BFS01_02285, BFS01_10555, fabG, BFS01_14275.
11) (3R)-3-Hydroxyoctanoyl-[acyl-carrier protein] <=> trans-Oct-2-enoyl-[acp]. (3R)-3-Hydroxyoctanoyl-[acyl-carrier protein] <=> trans-Oct-2-enoyl-[acp] + H2O (R04537, EC 4.2.1.59). Catalysed by 3-hydroxyacyl-[acyl-carrier protein] dehydratase / trans-2-decenoyl-[acyl-carrier protein] isomerase: BFS01_10355; 3-hydroxyacyl-[acyl-carrier-protein] dehydratase: BFS01_05595.
12) trans-Oct-2-enoyl-[acp] <=> Octanoyl-[acp]. Octanoyl-[acp] + NAD+ <=> trans-Oct-2-enoyl-[acp] + NADH + H+ (R04958, EC 1.3.1.9). Catalysed by enoyl-[acyl-carrier protein] reductase I: BFS01_02110, BFS01_10345. Alternatively: Octanoyl-[acp] + NADP+ <=> trans-Oct-2-enoyl-[acp] + NADPH + H+ (R04959, EC 1.3.1.10). Catalysed by enoyl-[acyl-carrier protein] reductase I: BFS01_02110, BFS01_10345.
13) Octanoyl-[acp] + Malonyl-[acyl-carrier protein] => 3-Oxodecanoyl-[acp]. Octanoyl-[acp] + Malonyl-[acyl-carrier protein] <=> 3-Oxodecanoyl-[acp] + CO2 + Acyl-carrier protein (R04960, EC 2.3.1.179, 2.3.1.41). Catalysed by 3-oxoacyl-[acyl-carrier-protein] synthase I: BFS01_10350; 3-oxoacyl-[acyl-carrier-protein] synthase II: BFS01_02295, BFS01_04140, BFS01_04145.
14) 3-Oxodecanoyl-[acp] <=> (3R)-3-Hydroxydecanoyl-[acyl-carrier protein]. (3R)-3-Hydroxydecanoyl-[acyl-carrier protein] + NADP+ <=> 3-Oxodecanoyl-[acp] + NADPH (R04534, EC 1.1.1.100). Catalysed by 3-oxoacyl-[acyl-carrier protein] reductase: BFS01_02285, BFS01_10555, fabG, BFS01_14275.
15) (3R)-3-Hydroxydecanoyl-[acyl-carrier protein] <=> trans-Dec-2-enoyl-[acp]. (3R)-3-Hydroxydecanoyl-[acyl-carrier protein] <=> trans-Dec-2-enoyl-[acp] + H2O (R04535, EC 4.2.1.59). Catalysed by 3-hydroxyacyl-[acyl-carrier protein] dehydratase / trans-2-decenoyl-[acyl-carrier protein] isomerase: BFS01_10355; 3-hydroxyacyl-[acyl-carrier-protein] dehydratase: BFS01_05595.
16) trans-Dec-2-enoyl-[acp] <=> Decanoyl-[acp]. Decanoyl-[acp] + NAD+ <=> trans-Dec-2-enoyl-[acp] + NADH + H+ (R04961, EC 1.3.1.9). Catalysed by enoyl-[acyl-carrier protein] reductase I: BFS01_02110, BFS01_10345. Alternatively: Decanoyl-[acp] + NADP+ <=> trans-Dec-2-enoyl-[acp] + NADPH + H+ (R04962, EC 1.3.1.10). Catalysed by enoyl-[acyl-carrier protein] reductase I: BFS01_02110, BFS01_10345.
17) Decanoyl-[acp] + Malonyl-[acyl-carrier protein] => 3-Oxododecanoyl-[acp]. Decanoyl-[acp] + Malonyl-[acyl-carrier protein] <=> 3-Oxododecanoyl-[acp] + CO2 + Acyl-carrier protein (R04963, EC 2.3.1.179, 2.3.1.41). Catalysed by 3-oxoacyl-[acyl-carrier-protein] synthase I: BFS01_10350; 3-oxoacyl-[acyl-carrier-protein] synthase II: BFS01_02295, BFS01_04140, BFS01_04145.
18) 3-Oxododecanoyl-[acp] <=> (3R)-3-Hydroxydodecanoyl-[acyl-carrier protein]. (3R)-3-Hydroxydodecanoyl-[acyl-carrier protein] + NADP+ <=> 3-Oxododecanoyl-[acp] + NADPH + H+ (R04964, EC 1.1.1.100). Catalysed by 3-oxoacyl-[acyl-carrier protein] reductase: BFS01_02285, BFS01_10555, fabG, BFS01_14275.
19) (3R)-3-Hydroxydodecanoyl-[acyl-carrier protein] <=> trans-Dodec-2-enoyl-[acp]. (3R)-3-Hydroxydodecanoyl-[acyl-carrier protein] <=> trans-Dodec-2-enoyl-[acp] + H2O (R04965, EC 4.2.1.59). Catalysed by 3-hydroxyacyl-[acyl-carrier protein] dehydratase / trans-2-decenoyl-[acyl-carrier protein] isomerase: BFS01_10355; 3-hydroxyacyl-[acyl-carrier-protein] dehydratase: BFS01_05595.
20) trans-Dodec-2-enoyl-[acp] <=> Dodecanoyl-[acyl-carrier protein]. Dodecanoyl-[acyl-carrier protein] + NAD+ <=> trans-Dodec-2-enoyl-[acp] + NADH + H+ (R04724, EC 1.3.1.9). Catalysed by enoyl-[acyl-carrier protein] reductase I: BFS01_02110, BFS01_10345. Alternatively: Dodecanoyl-[acyl-carrier protein] + NADP+ <=> trans-Dodec-2-enoyl-[acp] + NADPH + H+ (R04725, EC 1.3.1.10). Catalysed by enoyl-[acyl-carrier protein] reductase I: BFS01_02110, BFS01_10345.
21) Dodecanoyl-[acyl-carrier protein] + Malonyl-[acyl-carrier protein] => 3-Oxotetradecanoyl-[acp]. Dodecanoyl-[acyl-carrier protein] + Malonyl-[acyl-carrier protein] <=> 3-Oxotetradecanoyl-[acp] + CO2 + Acyl-carrier protein (R04726, EC 2.3.1.179, 2.3.1.41). Catalysed by 3-oxoacyl-[acyl-carrier-protein] synthase I: BFS01_10350; 3-oxoacyl-[acyl-carrier-protein] synthase II: BFS01_02295, BFS01_04140, BFS01_04145.
22) 3-Oxotetradecanoyl-[acp] <=> (3R)-3-Hydroxytetradecanoyl-[acyl-carrier protein]. (3R)-3-Hydroxytetradecanoyl-[acyl-carrier protein] + NADP+ <=> 3-Oxotetradecanoyl-[acp] + NADPH + H+ (R04566, EC 1.1.1.100). Catalysed by 3-oxoacyl-[acyl-carrier protein] reductase: BFS01_02285, BFS01_10555, fabG, BFS01_14275.
23) (3R)-3-Hydroxytetradecanoyl-[acyl-carrier protein] <=> trans-Tetradec-2-enoyl-[acp]. (3R)-3-Hydroxytetradecanoyl-[acyl-carrier protein] <=> trans-Tetradec-2-enoyl-[acp] + H2O (R04568, EC 4.2.1.59). Catalysed by 3-hydroxyacyl-[acyl-carrier protein] dehydratase / trans-2-decenoyl-[acyl-carrier protein] isomerase: BFS01_10355; 3-hydroxyacyl-[acyl-carrier-protein] dehydratase: BFS01_05595.
24) trans-Tetradec-2-enoyl-[acp] <=> Tetradecanoyl-[acp]. Tetradecanoyl-[acp] + NAD+ <=> trans-Tetradec-2-enoyl-[acp] + NADH + H+ (R04966, EC 1.3.1.9). Catalysed by enoyl-[acyl-carrier protein] reductase I: BFS01_02110, BFS01_10345. Alternatively: Tetradecanoyl-[acp] + NADP+ <=> trans-Tetradec-2-enoyl-[acp] + NADPH + H+ (R04967, EC 1.3.1.10). Catalysed by enoyl-[acyl-carrier protein] reductase I: BFS01_02110, BFS01_10345.
25) Tetradecanoyl-[acp] + Malonyl-[acyl-carrier protein] => 3-Oxohexadecanoyl-[acp]. Tetradecanoyl-[acp] + Malonyl-[acyl-carrier protein] <=> 3-Oxohexadecanoyl-[acp] + CO2 + Acyl-carrier protein (R04968, EC 2.3.1.179, 2.3.1.41). Catalysed by 3-oxoacyl-[acyl-carrier-protein] synthase I: BFS01_10350; 3-oxoacyl-[acyl-carrier-protein] synthase II: BFS01_02295, BFS01_04140, BFS01_04145.
26) 3-Oxohexadecanoyl-[acp] <=> (3R)-3-Hydroxypalmitoyl-[acyl-carrier protein]. (3R)-3-Hydroxypalmitoyl-[acyl-carrier protein] + NADP+ <=> 3-Oxohexadecanoyl-[acp] + NADPH + H+ (R04543, EC 1.1.1.100). Catalysed by 3-oxoacyl-[acyl-carrier protein] reductase: BFS01_02285, BFS01_10555, fabG, BFS01_14275.
27) (3R)-3-Hydroxypalmitoyl-[acyl-carrier protein] <=> trans-Hexadec-2-enoyl-[acp]. (3R)-3-Hydroxypalmitoyl-[acyl-carrier protein] <=> trans-Hexadec-2-enoyl-[acp] + H2O (R04544, EC 4.2.1.59). Catalysed by 3-hydroxyacyl-[acyl-carrier protein] dehydratase / trans-2-decenoyl-[acyl-carrier protein] isomerase: BFS01_10355; 3-hydroxyacyl-[acyl-carrier-protein] dehydratase: BFS01_05595.
28) trans-Hexadec-2-enoyl-[acp] <=> Hexadecanoyl-[acp]. Hexadecanoyl-[acp] + NAD+ <=> trans-Hexadec-2-enoyl-[acp] + NADH + H+ (R04969, EC 1.3.1.9). Catalysed by enoyl-[acyl-carrier protein] reductase I: BFS01_02110, BFS01_10345. Alternatively: Hexadecanoyl-[acp] + NADP+ <=> trans-Hexadec-2-enoyl-[acp] + NADPH + H+ (R04970, EC 1.3.1.10). Catalysed by enoyl-[acyl-carrier protein] reductase I: BFS01_02110, BFS01_10345.

Fatty acid biosynthesis, initiation (module M00082, complete in this genome):
1) Acetyl-CoA <=> Malonyl-CoA. ATP + Acetyl-CoA + HCO3- <=> ADP + Orthophosphate + Malonyl-CoA (R00742, EC 6.4.1.2). Catalysed by acetyl-CoA carboxylase, biotin carboxylase subunit: BFS01_04400; acetyl-CoA carboxylase carboxyl transferase subunit alpha: BFS01_09670; acetyl-CoA carboxylase carboxyl transferase subunit beta: BFS01_10030; acetyl-CoA carboxylase biotin carboxyl carrier protein: BFS01_04405.
2) Malonyl-CoA => Malonyl-[acyl-carrier protein]. Malonyl-CoA + Acyl-carrier protein <=> CoA + Malonyl-[acyl-carrier protein] (R01626, EC 2.3.1.39). Catalysed by [acyl-carrier-protein] S-malonyltransferase: BFS01_02280.
3) From the substrate of step 1: Acetyl-CoA => Acetyl-[acyl-carrier protein]. Reaction R01624. No gene is listed for this step.
4) Acetyl-[acyl-carrier protein] + Malonyl-[acyl-carrier protein] => Acetoacetyl-[acp]. Reaction R04355 (BFS01_10350, BFS01_02295, BFS01_04140, BFS01_04145), as in step 1 of module M00083.
* Alternative to steps 3-4: Acetyl-CoA + Malonyl-[acyl-carrier protein] => Acetoacetyl-[acp]. Acetyl-CoA + Malonyl-[acyl-carrier protein] <=> Acetoacetyl-[acp] + CoA + CO2 (R10707, EC 2.3.1.180). Catalysed by 3-oxoacyl-[acyl-carrier-protein] synthase III: BFS01_03780, BFS01_13925.

Further reactions:
* Hexadecanoic acid => Palmitoyl-CoA. ATP + Hexadecanoic acid + CoA <=> AMP + Palmitoyl-CoA + Diphosphate (R01280, EC 6.2.1.3). Catalysed by long-chain-fatty-acid---CoA ligase: BFS01_01530.
* Acyl-[acyl-carrier protein] + Malonyl-[acyl-carrier protein] => 3-Oxoacyl-[acyl-carrier protein]. Acyl-[acyl-carrier protein] + Malonyl-[acyl-carrier protein] <=> 3-Oxoacyl-[acyl-carrier protein] + CO2 + Acyl-carrier protein (R02768, EC 2.3.1.179, 2.3.1.41). Catalysed by 3-oxoacyl-[acyl-carrier-protein] synthase I: BFS01_10350; 3-oxoacyl-[acyl-carrier-protein] synthase II: BFS01_02295, BFS01_04140, BFS01_04145.
* 3-Oxoacyl-[acyl-carrier protein] <=> (3R)-3-Hydroxyacyl-[acyl-carrier protein]. (3R)-3-Hydroxyacyl-[acyl-carrier protein] + NADP+ <=> 3-Oxoacyl-[acyl-carrier protein] + NADPH + H+ (R02767, EC 1.1.1.100). Catalysed by 3-oxoacyl-[acyl-carrier protein] reductase: BFS01_02285, BFS01_10555, fabG, BFS01_14275.
* (3R)-3-Hydroxyacyl-[acyl-carrier protein] <=> trans-2,3-Dehydroacyl-[acyl-carrier protein]. (3R)-3-Hydroxyacyl-[acyl-carrier protein] <=> trans-2,3-Dehydroacyl-[acyl-carrier protein] + H2O (R10208, EC 4.2.1.59). Catalysed by 3-hydroxyacyl-[acyl-carrier protein] dehydratase / trans-2-decenoyl-[acyl-carrier protein] isomerase: BFS01_10355; 3-hydroxyacyl-[acyl-carrier-protein] dehydratase: BFS01_05595.
* trans-2,3-Dehydroacyl-[acyl-carrier protein] <=> Acyl-[acyl-carrier protein]. Acyl-[acyl-carrier protein] + NAD+ <=> trans-2,3-Dehydroacyl-[acyl-carrier protein] + NADH + H+ (R01403, EC 1.3.1.9). Catalysed by enoyl-[acyl-carrier protein] reductase I: BFS01_02110, BFS01_10345.
* trans-2,3-Dehydroacyl-[acyl-carrier protein] <=> Acyl-[acyl-carrier protein]. Acyl-[acyl-carrier protein] + NADP+ <=> trans-2,3-Dehydroacyl-[acyl-carrier protein] + NADPH + H+ (R01404, EC 1.3.1.10). Catalysed by enoyl-[acyl-carrier protein] reductase I: BFS01_02110, BFS01_10345.
* Hexadecanoyl-[acp] + Malonyl-[acyl-carrier protein] => 3-Oxostearoyl-[acp]. Hexadecanoyl-[acp] + Malonyl-[acyl-carrier protein] <=> 3-Oxostearoyl-[acp] + Acyl-carrier protein + CO2 (R07762, EC 2.3.1.179, 2.3.1.41). Catalysed by 3-oxoacyl-[acyl-carrier-protein] synthase I: BFS01_10350; 3-oxoacyl-[acyl-carrier-protein] synthase II: BFS01_02295, BFS01_04140, BFS01_04145.
* 3-Oxostearoyl-[acp] <=> (3R)-3-Hydroxyoctadecanoyl-[acyl-carrier protein]. 3-Oxostearoyl-[acp] + NADPH + H+ <=> (3R)-3-Hydroxyoctadecanoyl-[acyl-carrier protein] + NADP+ (R07763, EC 1.1.1.100). Catalysed by 3-oxoacyl-[acyl-carrier protein] reductase: BFS01_02285, BFS01_10555, fabG, BFS01_14275.
* (3R)-3-Hydroxyoctadecanoyl-[acyl-carrier protein] <=> (2E)-Octadecenoyl-[acp]. (3R)-3-Hydroxyoctadecanoyl-[acyl-carrier protein] <=> (2E)-Octadecenoyl-[acp] + H2O (R07764, EC 2.3.1.-, 4.2.1.-). Catalysed by 3-hydroxyacyl-[acyl-carrier-protein] dehydratase: BFS01_05595.
* (2E)-Octadecenoyl-[acp] <=> Octadecanoyl-[acyl-carrier protein]. (2E)-Octadecenoyl-[acp] + NADH + H+ <=> Octadecanoyl-[acyl-carrier protein] + NAD+ (R07765, EC 1.3.1.9). Catalysed by enoyl-[acyl-carrier protein] reductase I: BFS01_02110, BFS01_10345.
* trans-Dec-2-enoyl-[acp] <=> cis-Dec-3-enoyl-[acp] (R07639, EC 5.3.3.14). Catalysed by 3-hydroxyacyl-[acyl-carrier protein] dehydratase / trans-2-decenoyl-[acyl-carrier protein] isomerase: BFS01_10355.
* Long-chain fatty acid => Long-chain acyl-CoA. ATP + Long-chain fatty acid + CoA <=> AMP + Diphosphate + Long-chain acyl-CoA (R00390, EC 6.2.1.3). Catalysed by long-chain-fatty-acid---CoA ligase: BFS01_01530.

Other genes on the map:
* BFS01_02290: acyl carrier protein [K02078]

Modules complete in this genome:
* beta-Oxidation, acyl-CoA synthesis (M00086)
* Fatty acid biosynthesis, initiation (M00082)
* Fatty acid biosynthesis, elongation (M00083)
